Organism: Micractinium conductrix. Proteins placed by automatic annotation (unreviewed entries).

Sub-pathway: (S)-dihydroorotate from bicarbonate
Step 1 of 3: carbamoyl-phosphate synthase (ammonia) (EC 6.3.4.16). Genes: C2E20_8623 (A0A2P6V0Z6)
  hydrogencarbonate + NH4(+) + 2 ATP = carbamoyl phosphate + 2 ADP + phosphate + 2 H(+) [RHEA:18029]
Step 2 of 3: aspartate carbamoyltransferase (EC 2.1.3.2). Genes: C2E20_8551 (A0A2P6V109)
  carbamoyl phosphate + L-aspartate = N-carbamoyl-L-aspartate + phosphate + H(+) [RHEA:20013]

Sub-pathway: orotate from (S)-dihydroorotate (quinone route)
Step 1 of 1: dihydroorotate dehydrogenase (quinone) (EC 1.3.5.2). Genes: C2E20_1119 (A0A2P6VNQ0)
  (S)-dihydroorotate + a quinone = orotate + a quinol [RHEA:30187]

Sub-pathway: UMP from orotate
Step 2 of 2: orotidine-5'-phosphate decarboxylase (EC 4.1.1.23); orotate phosphoribosyltransferase (EC 2.4.2.10). Genes: C2E20_5543 (A0A2P6VAQ6)
  orotidine 5'-phosphate + H(+) = UMP + CO2 [RHEA:11596]
  orotidine 5'-phosphate + diphosphate = orotate + 5-phospho-alpha-D-ribose 1-diphosphate [RHEA:10380]

Not placed at a step:
Other members. Genes: C2E20_7811 (A0A2P6V3E4)

Pathway: UMP biosynthesis via de novo pathway (pyrimidine metabolism) in Micractinium conductrix.
